A pathway in Canis familiaris.

How the pathway is wired (the order is not curated; it follows the arrows of the diagram):
1. (C1QA, C1QB, C1QC) leads to Pathogen (dashed line)
2. Pathogen leads to (TREM1, TREM2, TREM3) (dashed line)
3. Pathogen leads to (ITGAM, ITGB2) (dashed line)
4. Pathogen leads to FCGR1A (dashed line)
5. IgG leads to Pathogen (dashed line)
6. (PLCG2 {P}, LAT, VAV1, VAV2, VAV3) leads to (RAC1, RAC2, RAC3) (inhibited by PTPN6)
7. (RAC1, RAC2, RAC3) leads to (RCC1L (NCF1) {P}, NCF4, NCF2, RAC1, RAC2, RAC3, CYBB, CYBA)
8. (RAC1, RAC2, RAC3) leads to NCKAP1L
9. (RCC1L (NCF1) {P}, NCF4, NCF2, RAC1, RAC2, RAC3, CYBB, CYBA) is converted to Oxygen
10. Oxygen inhibits Pathogen (dashed line)
11. NCKAP1L leads to ARPC1B
12. ARPC1B leads to Actin reorganization
13. Actin reorganization leads to Phagocytosis migration
14. LYN leads to (TYROBP {P}, FCER1G {P})
15. LYN leads to SIGLEC7 {P}
16. HCK leads to (TYROBP {P}, FCER1G {P})
17. HCK leads to SIGLEC7 {P}
18. PTPN6 inhibits SYK (dashed line)
19. SYK leads to PLCG2 {P}
20. SYK leads to Pik3 {P}
21. PLCG2 {P} leads to PIP2
22. PIP2 is converted to PIP3 (stimulated by Pik3 {P} (itself inhibited by PTPN6))
23. Pik3 {P} leads to RCC1L (NCF1)
24. CYBB is converted to (RCC1L (NCF1) {P}, NCF4, NCF2, RAC1, RAC2, RAC3, CYBB, CYBA)
25. (NCF4, NCF2, RCC1L (NCF1)) is converted to (RCC1L (NCF1) {P}, NCF4, NCF2, RAC1, RAC2, RAC3, CYBB, CYBA)

Also drawn, without a connecting line: Pik3 (PIK3R1, PIK3CG, PIK3CA, PIK3CD, PIK3CB, PIK3R2, PIK3C3, PIK3C2A, PIK3R6, PIK3R3 (LOC100856339))

Members (39): HCK, C1QA, TYROBP, SYK, PIK3R1, TREM1, FCER1G, FCGR1A, ITGAM, TREM2, ITGB2, LYN, PTPN6, PLCG2, LAT, RAC1, RAC2, RAC3, VAV1, VAV2, VAV3, NCKAP1L, ARPC1B, NCF4, NCF2, NCF1, CYBB, CYBA, C1QB, C1QC, PIK3CG, PIK3CA, PIK3CD, PIK3CB, PIK3R2, PIK3C3, PIK3C2A, PIK3R6, LOC100856339

Compounds: Oxygen (HMDB0001377), PIP2 (Wikidata Q27088398), PIP3 (HMDB0004249)

This is the pathway: Microglia pathogen phagocytosis pathway
Canis familiaris pathway, WikiPathways WP3937
This pathway was inferred from Mus musculus pathway "Microglia Pathogen Phagocytosis Pathway", WP3626 revision 87399, with a 94.0% conversion rate.
Classified as: innate immune response pathway; microglial cell; Alzheimer's disease pathway

Pathogens are recognized by complement C1q or immunoglobulin (IgG) that bind to microglia complement receptors (e.g., ITGAM/ITGB2) or Fc-receptors (e.g., FCGR1) that signal via the immunoreceptor tyrosine-based activation motif (ITAM)-containing adaptor molecules TYROBP or FCER1G, respectively. Alternatively, pathogens are directly recognized by classical innate immune receptors (e.g., TREM2) that require the interaction with TYROBP for further signaling.

Proteins on this pathway have targeted assays available via the CPTAC Assay Portal.

Diagram labels: Oxidative burst; Vesicle; Microglia
Notes on components:
- SIGLEC7 {P}: Siglece interacts with Ptpn6 according to BioGRID
References:
- Zhang B et al. (2013) Integrated systems approach identifies genetic nodes and networks in late-onset Alzheimer's disease. Cell. PMID 23622250